Lipoprotein biosynthesis (diacylglyceryl transfer) in Paenibacillus yonginensis

Class: Protein modification. Proteins placed by automatic annotation (unreviewed entries).

Member: phosphatidylglycerol--prolipoprotein diacylglyceryl transferase (EC 2.5.1.145). Genes: lgt (AWM70_18310, A0A1B1N4F5)
  L-cysteinyl-[prolipoprotein] + a 1,2-diacyl-sn-glycero-3-phospho-(1'-sn-glycerol) = an S-1,2-diacyl-sn-glyceryl-L-cysteinyl-[prolipoprotein] + sn-glycerol 1-phosphate + H(+) [RHEA:56712]
